Thiamine diphosphate biosynthesis in Kitasatospora gansuensis

Class: Cofactor biosynthesis. Proteins placed by automatic annotation (unreviewed entries).

Sub-pathway: 4-amino-2-methyl-5-diphosphomethylpyrimidine from 5-amino-1-(5-phospho-D-ribosyl)imidazole
Step 2 of 3: hydroxymethylpyrimidine kinase (EC 2.7.1.49); phosphooxymethylpyrimidine kinase (EC 2.7.4.7). Genes: F4556_002262 (A0A7W7SAJ6)
  4-amino-5-hydroxymethyl-2-methylpyrimidine + ATP = 4-amino-2-methyl-5-(phosphooxymethyl)pyrimidine + ADP + H(+) [RHEA:23096]
  4-amino-2-methyl-5-(phosphooxymethyl)pyrimidine + ATP = 4-amino-2-methyl-5-(diphosphooxymethyl)pyrimidine + ADP [RHEA:19893]

Sub-pathway: thiamine phosphate from 4-amino-2-methyl-5-diphosphomethylpyrimidine and 4-methyl-5-(2-phosphoethyl)-thiazole
Step 1 of 1: thiamine phosphate synthase (EC 2.5.1.3). Genes: thiE (F4556_005510, A0A7W7SGE0)
  2-[(2R,5Z)-2-carboxy-4-methylthiazol-5(2H)-ylidene]ethyl phosphate + 4-amino-2-methyl-5-(diphosphooxymethyl)pyrimidine + 2 H(+) = thiamine phosphate + CO2 + diphosphate [RHEA:47844]
  2-(2-carboxy-4-methylthiazol-5-yl)ethyl phosphate + 4-amino-2-methyl-5-(diphosphooxymethyl)pyrimidine + 2 H(+) = thiamine phosphate + CO2 + diphosphate [RHEA:47848]
  4-methyl-5-(2-phosphooxyethyl)-thiazole + 4-amino-2-methyl-5-(diphosphooxymethyl)pyrimidine + H(+) = thiamine phosphate + diphosphate [RHEA:22328]

Sub-pathway: thiamine diphosphate from thiamine phosphate
Step 1 of 1: thiamine-phosphate kinase (EC 2.7.4.16). Genes: thiL (F4556_002264, A0A7W7SA56)
  thiamine phosphate + ATP = thiamine diphosphate + ADP [RHEA:15913]

Not placed at a step:
Member: glycine oxidase (EC 1.4.3.19). Genes: F4556_005507 (A0A7W7SH32)
  glycine + O2 + H2O = glyoxylate + H2O2 + NH4(+) [RHEA:11532]
Member: phosphomethylpyrimidine synthase (EC 4.1.99.17). Genes: thiC (F4556_003472, A0A7W7WHN5)
  5-amino-1-(5-phospho-beta-D-ribosyl)imidazole + S-adenosyl-L-methionine = 4-amino-2-methyl-5-(phosphooxymethyl)pyrimidine + CO + 5'-deoxyadenosine + formate + L-methionine + 3 H(+) [RHEA:24840]
Member: thiazole synthase (EC 2.8.1.10). Genes: thiG (F4556_005505, A0A7W7SGC6)
  [ThiS sulfur-carrier protein]-C-terminal-Gly-aminoethanethioate + 2-iminoacetate + 1-deoxy-D-xylulose 5-phosphate = [ThiS sulfur-carrier protein]-C-terminal Gly-Gly + 2-[(2R,5Z)-2-carboxy-4-methylthiazol-5(2H)-ylidene]ethyl phosphate + 2 H2O + H(+) [RHEA:26297]
Member: aminopyrimidine aminohydrolase (EC 3.5.99.2). Genes: F4556_003469 (A0A7W7SCF8)
  4-amino-5-aminomethyl-2-methylpyrimidine + H2O = 4-amino-5-hydroxymethyl-2-methylpyrimidine + NH4(+) [RHEA:31799]
  thiamine + H2O = 5-(2-hydroxyethyl)-4-methylthiazole + 4-amino-5-hydroxymethyl-2-methylpyrimidine + H(+) [RHEA:17509]
